Hormone signaling - Plasmodium relictum
KEGG pathway prel04081
Organism: Plasmodium relictum (Eukaryotes > Protists > Alveolates > Apicomplexans)
Projected from a reference pathway through KEGG orthologs, so not all of it need apply to this organism.
Only part of this genome's gene assignments is listed here.
Class: Environmental Information Processing > Signaling molecules and interaction

[Interactions and regulation (reference wiring, genes placed by orthology)]
3',5'-Cyclic GMP activates PKG.
3',5'-Cyclic AMP activates PKAc.

[Genes]
PKAc (PRELSG_0732800): cAMP-dependent protein kinase catalytic subunit, putative [K04345; EC 2.7.11.11]
PKG (PRELSG_1314500): cGMP-dependent protein kinase, putative [K07376; EC 2.7.11.12]
